Organism: Phascolarctos cinereus. Proteins placed by automatic annotation (unreviewed entries).

Other members. Genes: PHKA1 (A0A6P5JJZ9), PHKB (A0A6P5K5T8), PHKA2 (A0A6P5LX58)

Pathway: glycogen metabolism (glycan biosynthesis) in Phascolarctos cinereus.
